Amino acid metabolism

Organism: Brassica rapa
Source: Plant Reactome R-BRA-2744343; GO: amino acid metabolic process (GO:0006520)

Inferred computationally, by protein orthology, from the curated rice pathway; names of forms and residue numbers follow that pathway's proteins.

Parent pathway: Metabolism and regulation
Sub-pathways:
- Citrulline-nitric oxide cycle
- Methionine salvage pathway
- S-adenosyl-L-methionine cycle
- S-methylmethionine cycle
- Amino acid biosynthesis
- Amino acid catabolism

Members (sub-pathways included) (320): A01g509960.1_BraROA, A01p000570.1_BraROA, A01p001040.1_BraROA, A01p001440.1_BraROA, A01p001500.1_BraROA, A01p002440.1_BraROA, A01p003010.1_BraROA, A01p004930.1_BraROA, A01p005050.1_BraROA, A01p005310.1_BraROA, A01p006540.1_BraROA, A01p008710.1_BraROA, A01p009410.1_BraROA, A01p009970.1_BraROA, A01p010370.1_BraROA, A01p012390.1_BraROA, A01p015850.1_BraROA, A01p015870.1_BraROA, A01p017170.1_BraROA, A01p018900.1_BraROA, A01p024690.1_BraROA, A01p027270.1_BraROA, A01p037700.1_BraROA, A01p041680.1_BraROA, A01p042080.1_BraROA, A01p044040.1_BraROA, A01p044290.1_BraROA, A01p045970.1_BraROA, A01p048280.1_BraROA, A01p048290.1_BraROA, A01p049520.1_BraROA, A01p049900.1_BraROA, A01p051350.1_BraROA, A01p051360.1_BraROA, A01p051600.1_BraROA, A01p054830.1_BraROA, A01p055350.1_BraROA, A01p056670.1_BraROA, A01p057910.1_BraROA, A02g501190.1_BraROA, A02g502810.1_BraROA, A02g509350.1_BraROA, A02p000290.1_BraROA, A02p000900.1_BraROA, A02p002030.1_BraROA, A02p005340.1_BraROA, A02p007200.1_BraROA, A02p008300.1_BraROA, A02p008390.1_BraROA, A02p011180.1_BraROA, A02p015830.1_BraROA, A02p015900.1_BraROA, A02p016630.1_BraROA, A02p016700.1_BraROA, A02p019260.1_BraROA, A02p023310.1_BraROA, A02p024210.1_BraROA, A02p025180.1_BraROA, A02p026010.1_BraROA, A02p031310.1_BraROA, A02p031820.1_BraROA, A02p032940.1_BraROA, A02p034010.1_BraROA, A02p044320.1_BraROA, A02p044560.1_BraROA, A02p047440.1_BraROA, A02p051580.1_BraROA, A02p056740.1_BraROA, A02p059910.1_BraROA, A03g502350.1_BraROA, A03g505420.1_BraROA, A03g507730.1_BraROA, A03p001180.1_BraROA, A03p002450.1_BraROA, A03p004170.1_BraROA, A03p004590.1_BraROA, A03p005470.1_BraROA, A03p006340.1_BraROA, A03p006600.1_BraROA, A03p007000.1_BraROA, A03p008900.1_BraROA, A03p010720.1_BraROA, A03p013820.1_BraROA, A03p014790.1_BraROA, A03p015700.1_BraROA, A03p016410.1_BraROA, A03p020610.1_BraROA, A03p022980.1_BraROA, A03p024370.1_BraROA, A03p024720.1_BraROA, A03p025410.1_BraROA, A03p025920.1_BraROA, A03p028260.1_BraROA, A03p029370.1_BraROA, A03p029700.1_BraROA, A03p035350.1_BraROA, A03p035440.1_BraROA, A03p036720.1_BraROA, A03p037510.1_BraROA, A03p037840.1_BraROA, A03p040780.1_BraROA, A03p040980.1_BraROA, A03p040990.1_BraROA, A03p042960.1_BraROA, A03p044020.1_BraROA, A03p046270.1_BraROA, A03p047270.1_BraROA, A03p048170.1_BraROA, A03p049770.1_BraROA, A03p050520.1_BraROA, A03p050820.1_BraROA, A03p054150.1_BraROA, A03p054350.1_BraROA, A03p058710.1_BraROA, A03p058760.1_BraROA, A03p058800.1_BraROA, A03p060040.1_BraROA, A03p061190.1_BraROA, A03p061720.1_BraROA, A03p062860.1_BraROA, A03p063390.1_BraROA, A03p066240.1_BraROA, A03p067050.1_BraROA, A03p067060.1_BraROA, A03p071700.1_BraROA, A04g503120.1_BraROA, A04g505970.1_BraROA, A04g507550.1_BraROA, A04g508420.1_BraROA, A04p000170.1_BraROA, A04p002580.1_BraROA, A04p003110.1_BraROA, A04p003740.1_BraROA, A04p005250.1_BraROA, A04p009390.1_BraROA, A04p010470.1_BraROA, A04p012930.1_BraROA, A04p015510.1_BraROA, A04p021910.1_BraROA, A04p022190.1_BraROA, A04p022880.1_BraROA, A04p029140.1_BraROA, A04p032560.1_BraROA, A04p035900.1_BraROA, A04p038010.1_BraROA, A04p038990.1_BraROA, A04p039780.1_BraROA, A04p039910.1_BraROA, A05g508240.1_BraROA, A05p005290.1_BraROA, A05p007940.1_BraROA, A05p010090.1_BraROA, A05p011230.1_BraROA, A05p015740.1_BraROA, A05p016810.1_BraROA, A05p018750.1_BraROA, A05p019860.1_BraROA, A05p025050.1_BraROA, A05p034360.1_BraROA, A05p035110.1_BraROA, A05p035360.1_BraROA, A05p035800.1_BraROA, A05p041710.1_BraROA, A05p041740.1_BraROA, A05p041790.1_BraROA, A05p043190.1_BraROA, A05p044880.1_BraROA, A05p049240.1_BraROA, A05p049470.1_BraROA, A05p051590.1_BraROA, A05p053280.1_BraROA, A05p053560.1_BraROA, A06g500040.1_BraROA, A06g507480.1_BraROA, A06p000140.1_BraROA, A06p001480.1_BraROA, A06p003770.1_BraROA, A06p003990.1_BraROA, A06p005250.1_BraROA, A06p006520.1_BraROA, A06p007520.1_BraROA, A06p007860.1_BraROA, A06p010740.1_BraROA, A06p012300.1_BraROA, A06p012900.1_BraROA, A06p013720.1_BraROA, A06p013870.1_BraROA, A06p015850.1_BraROA, A06p019410.1_BraROA, A06p020000.1_BraROA, A06p020060.1_BraROA, A06p022840.1_BraROA, A06p024560.1_BraROA, A06p032540.1_BraROA, A06p033650.1_BraROA, A06p036280.1_BraROA, A06p037790.1_BraROA, A06p039220.1_BraROA, A06p039980.1_BraROA, A06p040070.1_BraROA, A06p040710.1_BraROA, A06p041370.1_BraROA, A06p044860.1_BraROA, A06p047520.1_BraROA, A06p048340.1_BraROA, A06p050980.1_BraROA, A06p052220.1_BraROA, A06p054050.1_BraROA, A06p054860.1_BraROA, A07g509030.1_BraROA, A07g509110.1_BraROA, A07p000260.1_BraROA, A07p004970.1_BraROA, A07p009520.1_BraROA, A07p011870.1_BraROA, A07p012560.1_BraROA, A07p013710.1_BraROA, A07p025700.1_BraROA, A07p028610.1_BraROA, A07p030370.1_BraROA, A07p032190.1_BraROA, A07p033540.1_BraROA, A07p033690.1_BraROA, A07p034670.1_BraROA, A07p035830.1_BraROA, A07p038620.1_BraROA, A07p042830.1_BraROA, A07p043050.1_BraROA, A07p045250.1_BraROA, A07p049740.1_BraROA, A07p050570.1_BraROA, A07p051360.1_BraROA, A07p051550.1_BraROA, A08g506790.1_BraROA, A08g508320.1_BraROA, A08g508330.1_BraROA, A08g508340.1_BraROA, A08g509020.1_BraROA, A08p000250.1_BraROA, A08p000780.1_BraROA, A08p001460.1_BraROA, A08p001800.1_BraROA, A08p004020.1_BraROA, A08p005320.1_BraROA, A08p008440.1_BraROA, A08p009080.1_BraROA, A08p011960.1_BraROA, A08p014960.1_BraROA, A08p015900.1_BraROA, A08p017350.1_BraROA, A08p018100.1_BraROA, A08p018110.1_BraROA, A08p022120.1_BraROA, A08p023110.1_BraROA, A08p023400.1_BraROA, A08p024410.1_BraROA, A08p025570.1_BraROA, A08p029310.1_BraROA, A08p029510.1_BraROA, A08p030130.1_BraROA, A08p030860.1_BraROA, A08p032090.1_BraROA, A08p035060.1_BraROA, A08p036910.1_BraROA, A08p037060.1_BraROA, A08p040380.1_BraROA, A08p040910.1_BraROA, A08p041820.1_BraROA, A08p042890.1_BraROA, A08p042900.1_BraROA, A08p043750.1_BraROA, A09p000530.1_BraROA, A09p002030.1_BraROA, A09p004110.1_BraROA, A09p009260.1_BraROA, A09p009490.1_BraROA, A09p009800.1_BraROA, A09p010060.1_BraROA, A09p010110.1_BraROA, A09p011180.1_BraROA, A09p011550.1_BraROA, A09p012390.1_BraROA, A09p013720.1_BraROA, A09p014040.1_BraROA, A09p017580.1_BraROA, A09p021560.1_BraROA, A09p024980.1_BraROA, A09p028170.1_BraROA, A09p044580.1_BraROA, A09p045420.1_BraROA, A09p050490.1_BraROA, A09p054370.1_BraROA, A09p054830.1_BraROA, A09p060280.1_BraROA, A09p061350.1_BraROA, A09p064290.1_BraROA, A09p066400.1_BraROA, A09p066900.1_BraROA, A09p066910.1_BraROA, A09p069440.1_BraROA, A09p072460.1_BraROA, A09p073560.1_BraROA, A09p076850.1_BraROA, A09p081000.1_BraROA, A10g503730.1_BraROA, A10p000510.1_BraROA, A10p017880.1_BraROA, A10p018020.1_BraROA, A10p018110.1_BraROA, A10p020060.1_BraROA, A10p025450.1_BraROA, A10p026590.1_BraROA, A10p027990.1_BraROA, A10p028020.1_BraROA, A10p030700.1_BraROA, A10p031860.1_BraROA, A10p032650.1_BraROA, A10p032920.1_BraROA, A10p037740.1_BraROA, A10p039290.1_BraROA